Bacterial chemotaxis - Salmonella sp. SSDFZ69
KEGG pathway salz02030
Organism: Salmonella sp. SSDFZ69 (Prokaryotes > Bacteria > Enterobacteria > Salmonella)
Genes are placed on KEGG's reference pathway by orthology. The organism may not use every step.
Class: Cellular Processes > Cell motility

Interactions and regulation (reference wiring, genes placed by orthology)
cheA activates EOS98_09525 [cheY], EOS98_09520 [cheB] and EOS98_07475 [cheV] by phosphorylation.
EOS98_09520 [cheB] activates and inhibits EOS98_01420 [mcp] group (EOS98_01420 [mcp], EOS98_03555 [mcp], EOS98_19550 [tsr], EOS98_03210 [tar], EOS98_09510 [tar], EOS98_11230 [trg]) and EOS98_03205 [aer] by demethylation.
EOS98_03205 [aer] activates the complex of cheW + cheA.
EOS98_01420 [mcp] group activates the complex of cheW + cheA.
EOS98_09525 [cheY] acts indirectly on the complex of fliN + fliM + fliG.
The complex of fliN + fliM + fliG acts indirectly on the complex of motA + motB.
cheR activates and inhibits EOS98_01420 [mcp] group and EOS98_03205 [aer] by methylation.
cheZ inhibits EOS98_09525 [cheY] by dephosphorylation.
fliN inhibits EOS98_09525 [cheY] by dephosphorylation.
Maltose activates malE.
malE activates EOS98_03210 [tar]/EOS98_09510 [tar].
EOS98_03210 [tar]/EOS98_09510 [tar] activates the complex of cheW + cheA.
D-Ribose activates rbsB.
rbsB activates EOS98_11230 [trg].
EOS98_11230 [trg] activates the complex of cheW + cheA.
D-Galactose activates mglB.
mglB activates EOS98_11230 [trg].
Dipeptide activates EOS98_01140 [dppA].
Serine activates EOS98_19550 [tsr].
EOS98_19550 [tsr] activates the complex of cheW + cheA.
L-Aspartate activates EOS98_03210 [tar]/EOS98_09510 [tar].

Genes
EOS98_01420: methyl-accepting chemotaxis citrate transducer [K03406]
EOS98_03555: HAMP domain-containing protein [K03406]
EOS98_19550: methyl-accepting chemotaxis protein [K05874]
EOS98_03210: HAMP domain-containing protein [K05875]
EOS98_09510: methyl-accepting chemotaxis protein II [K05875]
EOS98_11230: HAMP domain-containing protein [K05876]
EOS98_03205: PAS domain S-box protein [K03776]
malE (EOS98_21175): maltose/maltodextrin ABC transporter substrate-binding protein MalE [K10108]
rbsB (EOS98_22920): ribose ABC transporter substrate-binding protein RbsB [K10439]
mglB (EOS98_08015): galactose/glucose ABC transporter substrate-binding protein MglB [K10540]
EOS98_01140: ABC transporter substrate-binding protein [K12368]
cheA (EOS98_09500): chemotaxis protein CheA [K03407; EC 2.7.13.3]
cheW (EOS98_09505): chemotaxis protein CheW [K03408]
EOS98_09525: two-component system response regulator [K03413]
cheZ (EOS98_09530): protein phosphatase CheZ [K03414]
EOS98_09520: chemotaxis response regulator protein-glutamate methylesterase [K03412; EC 3.1.1.61, 3.5.1.44]
EOS98_07475: chemotaxis signal transduction protein CheV [K03415]
cheR (EOS98_09515): protein-glutamate O-methyltransferase CheR [K00575; EC 2.1.1.80]
fliG (EOS98_09260): flagellar motor switch protein FliG [K02410]
fliM (EOS98_09230): flagellar motor switch protein FliM [K02416]
fliN (EOS98_09225): flagellar motor switch protein FliN [K02417]
motA (EOS98_09490): flagellar motor stator protein MotA [K02556]
motB (EOS98_09495): motility protein MotB [K02557]
